Plant cellulose biosynthesis in Oryza meyeriana var. granulata

Class: Glycan metabolism. Proteins placed by automatic annotation (unreviewed entries).

Member: cellulose synthase (UDP-forming) (EC 2.4.1.12). Genes: E2562_004407 (A0A6G1CZ68), E2562_014695 (A0A6G1D4P2), E2562_030263 (A0A6G1D8B7), E2562_008286 (A0A6G1DF06), E2562_005331 (A0A6G1DFI3), E2562_014041 (A0A6G1DJR9), E2562_018720 (A0A6G1EMR8), E2562_025978 (A0A6G1EYY3)
  [(1->4)-beta-D-glucosyl](n) + UDP-alpha-D-glucose = [(1->4)-beta-D-glucosyl](n+1) + UDP + H(+) [RHEA:19929]
